CoA synthesis in Coprococcus comes ERR1204042
Subsystem of AGORA2 Coprococcus comes ERR1204042, a genome-scale metabolic model of Coprococcus comes ERR1204042, version 2.01. It holds 10 reactions and 9 genes.

1. acyl-carrier protein synthase, EC 2.7.8.7
   apoprotein + Coenzyme A -> acyl carrier protein + proton + adenosine 3,5-bismonophosphate(4-)  (cytosol)

2. 3-methyl-2-oxobutanoate hydroxymethyltransferase, EC 2.1.2.11
   3-methyl-2-oxobutanoate + Water + 5,10-Methylenetetrahydrofolate -> 2-Dehydropantoate + 5,6,7,8-Tetrahydrofolate  (cytosol)

3. 2 dehydropantoate 2 reductase, EC 1.1.1.169
   2-Dehydropantoate + proton + Nicotinamide adenine dinucleotide phosphate - reduced <-> Nicotinamide adenine dinucleotide phosphate + (R)-Pantoate  (cytosol)
   Genes: ERR1204042.contigs.RAST.CDS.1594 or (ERR1204042.contigs.RAST.CDS.1665 or ERR1204042.contigs.RAST.CDS.181 or ERR1204042.contigs.RAST.CDS.2674)

4. pantothenate synthase, EC 6.3.2.1
   beta-alanine + ATP + (R)-Pantoate -> AMP + proton + (R)-Pantothenate + Diphosphate  (cytosol)
   Genes: ERR1204042.contigs.RAST.CDS.482

5. Pantothenate Kinase, EC 2.7.1.33
   ATP + (R)-Pantothenate -> D-4-Phosphopantothenate + ADP + proton  (cytosol)
   Genes: ERR1204042.contigs.RAST.CDS.2810

6. Phosphopantothenate-Cysteine Ligase, EC 6.3.2.-, 6.3.2.5
   D-4-Phosphopantothenate + ATP + L-cysteine -> N-((R)-4-Phosphopantothenoyl)-L-cysteine + AMP + proton + Diphosphate  (cytosol)
   Genes: ERR1204042.contigs.RAST.CDS.2808

7. Phosphopantothenoylcysteine Decarboxylase, EC 4.1.1.36
   N-((R)-4-Phosphopantothenoyl)-L-cysteine + proton -> Carbon dioxide + Pantetheine 4-phosphate  (cytosol)
   Genes: ERR1204042.contigs.RAST.CDS.2808 and ERR1204042.contigs.RAST.CDS.2808

8. Phosphopantetheine Adenylyltransferase (Ec 2.7.7.3)
   ATP + proton + Pantetheine 4-phosphate -> Dephospho-CoA + Diphosphate  (cytosol)
   Genes: ERR1204042.contigs.RAST.CDS.1329

9. Dephospho Coenzyme A Kinase, EC 2.7.1.24
   ATP + Dephospho-CoA -> ADP + Coenzyme A + proton  (cytosol)
   Genes: ERR1204042.contigs.RAST.CDS.1003

10. (R)-4-Phosphopantothenate:L-Cysteine Ligase Ec:6.3.2.5
   D-4-Phosphopantothenate + CTP + L-cysteine -> N-((R)-4-Phosphopantothenoyl)-L-cysteine + CMP + proton + Diphosphate  (cytosol)
   Genes: ERR1204042.contigs.RAST.CDS.2808

Genes: ERR1204042.contigs.RAST.CDS.1003, ERR1204042.contigs.RAST.CDS.1594, ERR1204042.contigs.RAST.CDS.1665, ERR1204042.contigs.RAST.CDS.181, ERR1204042.contigs.RAST.CDS.2674, ERR1204042.contigs.RAST.CDS.482, ERR1204042.contigs.RAST.CDS.2810, ERR1204042.contigs.RAST.CDS.2808, ERR1204042.contigs.RAST.CDS.1329